Trehalose biosynthesis in Micromonospora acroterricola

Class: Glycan biosynthesis. Proteins placed by automatic annotation (unreviewed entries).

Member: trehalose-phosphatase (EC 3.1.3.12). Genes: otsB (DKT68_11370, A0A317D488)
  alpha,alpha-trehalose 6-phosphate + H2O = alpha,alpha-trehalose + phosphate [RHEA:23420]
Other members. Genes: treZ (DKT68_27950, A0A317CRX7)
